One subsystem of Lelliottia_amnigena_S18_bc18_testmultiplegenomes (TheMEMOLab/SalmonMicrobialGenomeAtlas_SMGA), a genome-scale metabolic model of Lelliottia amnigena: 18 reactions and 27 genes.
The model file names no subsystems; reactions are grouped by the subsystem or pathway that their identifiers have in BiGG, VMH, KEGG or MetaCyc, so a group may be only a fragment of its pathway.

- H2O + NAD+ -> 2 H+ + AMP + NMN in the cytosol. NAD plus phosphohydrolase (EC 3.6.1.22, 3.6.1.9), encoded by Lelliottia_amnigena_S18_bc18__testmultiplegenomes.RAST.CDS.3098.
- ATP + NMN -> Diphosphate + NAD+ in the cytosol. ATP nicotinamide nucleotide adenylyltransferase (EC 2.7.7.1, 2.7.7.18), encoded by Lelliottia_amnigena_S18_bc18__testmultiplegenomes.RAST.CDS.3504 or (Lelliottia_amnigena_S18_bc18__testmultiplegenomes.RAST.CDS.4133 or Lelliottia_amnigena_S18_bc18__testmultiplegenomes.RAST.CDS.4132).
- H2O + NMN <-> Ammonium + Nicotinate D-ribonucleotide in the cytosol. Nicotinamide D ribonucleotide amidohydrolase (EC 3.5.1.42), encoded by Lelliottia_amnigena_S18_bc18__testmultiplegenomes.RAST.CDS.1709 or Lelliottia_amnigena_S18_bc18__testmultiplegenomes.RAST.CDS.1663 or Lelliottia_amnigena_S18_bc18__testmultiplegenomes.RAST.CDS.1662.
- Diphosphate + Nicotinate D-ribonucleotide <-> 5-Phospho-alpha-D-ribose 1-diphosphate + Nicotinate in the cytosol. Nicotinate D ribonucleotide diphosphate phosphoribosyltransferase (EC 2.4.2.11), encoded by Lelliottia_amnigena_S18_bc18__testmultiplegenomes.RAST.CDS.4447 or Lelliottia_amnigena_S18_bc18__testmultiplegenomes.RAST.CDS.4446.
- Phosphate + Nicotinate D-ribonucleoside <-> H+ + Alpha-D-Ribose 1-phosphate + Nicotinate in the cytosol. Nicotinate D ribonucleoside orthophosphate ribosyltransferase (EC 2.4.2.1), encoded by Lelliottia_amnigena_S18_bc18__testmultiplegenomes.RAST.CDS.3499.
- ATP + H2O + 5-Phospho-alpha-D-ribose 1-diphosphate + Nicotinate -> H+ + ADP + Phosphate + Diphosphate + Nicotinate D-ribonucleotide in the cytosol. nicotinic acid mononucleotide pyrophosphorylase (EC 2.4.2.11, 6.3.4.21), encoded by Lelliottia_amnigena_S18_bc18__testmultiplegenomes.RAST.CDS.4447 or Lelliottia_amnigena_S18_bc18__testmultiplegenomes.RAST.CDS.4446.
- ATP + Nicotinate D-ribonucleotide <-> Diphosphate + Deamino-NAD+ in the cytosol. ATP nicotinamide nucleotide adenylyltransferase (EC 2.7.7.1, 2.7.7.18), encoded by Lelliottia_amnigena_S18_bc18__testmultiplegenomes.RAST.CDS.4133 or Lelliottia_amnigena_S18_bc18__testmultiplegenomes.RAST.CDS.4132.
- ATP + Ammonium + Deamino-NAD+ -> 2 H+ + Diphosphate + AMP + NAD+ in the cytosol. deamido NAD plus ammonia ligase AMP forming (EC 6.3.1.5, 6.3.5.1), encoded by Lelliottia_amnigena_S18_bc18__testmultiplegenomes.RAST.CDS.4752.
- H2O + Nicotinate D-ribonucleotide -> Phosphate + Nicotinate D-ribonucleoside in the cytosol. Nicotinate D ribonucleotide phosphohydrolase (EC 3.1.3.5), encoded by Lelliottia_amnigena_S18_bc18__testmultiplegenomes.RAST.CDS.1758 or (Lelliottia_amnigena_S18_bc18__testmultiplegenomes.RAST.CDS.3923 or Lelliottia_amnigena_S18_bc18__testmultiplegenomes.RAST.CDS.4380) or (Lelliottia_amnigena_S18_bc18__testmultiplegenomes.RAST.CDS.2664 or Lelliottia_amnigena_S18_bc18__testmultiplegenomes.RAST.CDS.1437 or Lelliottia_amnigena_S18_bc18__testmultiplegenomes.RAST.CDS.1758).
- Phosphate + N Ribosylnicotinamide <-> H+ + Alpha-D-Ribose 1-phosphate + Nicotinamide in the cytosol. N Ribosylnicotinamide orthophosphate ribosyltransferase (EC 2.4.2.1), encoded by Lelliottia_amnigena_S18_bc18__testmultiplegenomes.RAST.CDS.3499.
- H2O + Nicotinamide -> Ammonium + Nicotinate in the cytosol. Nicotinamide amidohydrolase (EC 3.5.1.19, 3.5.1.4), encoded by Lelliottia_amnigena_S18_bc18__testmultiplegenomes.RAST.CDS.4720.
- H+ + 5-Phospho-alpha-D-ribose 1-diphosphate + Quinolinate -> Diphosphate + CO2 + Nicotinate D-ribonucleotide in the cytosol. Nicotinate nucleotide pyrophosphate phosphoribosyltransferase carboxylating (EC 2.4.2.19), encoded by Lelliottia_amnigena_S18_bc18__testmultiplegenomes.RAST.CDS.3626 or Lelliottia_amnigena_S18_bc18__testmultiplegenomes.RAST.CDS.3627.
- H2O + NMN -> Phosphate + N Ribosylnicotinamide in the cytosol. Nicotinamide ribonucleotide phosphohydrolase (EC 3.1.3.5), encoded by Lelliottia_amnigena_S18_bc18__testmultiplegenomes.RAST.CDS.3156 or (Lelliottia_amnigena_S18_bc18__testmultiplegenomes.RAST.CDS.4380 or Lelliottia_amnigena_S18_bc18__testmultiplegenomes.RAST.CDS.3923) or Lelliottia_amnigena_S18_bc18__testmultiplegenomes.RAST.CDS.1758.
- ATP + N Ribosylnicotinamide -> H+ + ADP + NMN in the cytosol. ATP N ribosylnicotinamide 5 phosphotransferase (EC 2.7.1.22), encoded by Lelliottia_amnigena_S18_bc18__testmultiplegenomes.RAST.CDS.3504.
- ATP + NAD+ <-> H+ + ADP + NADP+ in the cytosol. ATP NAD plus 2 phosphotransferase (EC 2.7.1.23), encoded by Lelliottia_amnigena_S18_bc18__testmultiplegenomes.RAST.CDS.1556.
- NAD+ + NADPH -> NADH + NADP+ in the cytosol. NADPH NAD plus oxidoreductase (EC 1.6.1.1, 1.6.1.2, 1.6.1.3), encoded by (Lelliottia_amnigena_S18_bc18__testmultiplegenomes.RAST.CDS.4988 or Lelliottia_amnigena_S18_bc18__testmultiplegenomes.RAST.CDS.4987) or Lelliottia_amnigena_S18_bc18__testmultiplegenomes.RAST.CDS.2684 or (Lelliottia_amnigena_S18_bc18__testmultiplegenomes.RAST.CDS.4988 or Lelliottia_amnigena_S18_bc18__testmultiplegenomes.RAST.CDS.4987) or Lelliottia_amnigena_S18_bc18__testmultiplegenomes.RAST.CDS.4989.
- O2 + L-Aspartate -> H+ + Hydrogen peroxide + Iminoaspartate in the cytosol. L aspartate oxygen oxidoreductase (EC 1.4.3.16), encoded by Lelliottia_amnigena_S18_bc18__testmultiplegenomes.RAST.CDS.1514.
- Iminoaspartate + Dihydroxyacetone phosphate -> 2 H2O + Phosphate + Quinolinate in the cytosol. glycerone phosphate iminosuccinate alkyltransferase cyclizing (EC 2.5.1.72), encoded by Lelliottia_amnigena_S18_bc18__testmultiplegenomes.RAST.CDS.4215.

Subsystem: Nicotinate and nicotinamide metabolism